# Protein homeostasis > autophagy > nucleation complexes

Organism: Magnolia biondii
Source: MapMan bin assignment (PLAZA 5.0)

Protein homeostasis > autophagy > nucleation complexes > phosphatidylinositol 3-kinase component VPS34/PI3K (1):
MBI16_g27084_MAGBIO

Protein homeostasis > autophagy > nucleation complexes > regulatory component VPS30/ATG6 (4):
- MBI01_g41444_MAGBIO
- MBI06_g41841_MAGBIO
- MBI06_g08459_MAGBIO
- MBI01_g34153_MAGBIO

Protein homeostasis > autophagy > nucleation complexes > auxiliary ATG6-stability component TRAF1 (1):
MBI11_g40184_MAGBIO

Protein homeostasis > autophagy > nucleation complexes > regulatory kinase component VPS15 (1):
- MBI15_g07764_MAGBIO

Protein homeostasis > autophagy > nucleation complexes > complex-I component ATG14 (2):
MBI02_g34271_MAGBIO MBI02_g34272_MAGBIO

Protein homeostasis > autophagy > nucleation complexes > complex-II component VPS38/UVRAG (2):
MBI19_g24734_MAGBIO MBI19_g24366_MAGBIO

Identifier: 19.3.2
Parent bin: Protein homeostasis > autophagy
Child terms with annotated genes: Protein homeostasis > autophagy > nucleation complexes > phosphatidylinositol 3-kinase component VPS34/PI3K (1); Protein homeostasis > autophagy > nucleation complexes > regulatory component VPS30/ATG6 (4); Protein homeostasis > autophagy > nucleation complexes > auxiliary ATG6-stability component TRAF1 (1); Protein homeostasis > autophagy > nucleation complexes > regulatory kinase component VPS15 (1); Protein homeostasis > autophagy > nucleation complexes > complex-I component ATG14 (2); Protein homeostasis > autophagy > nucleation complexes > complex-II component VPS38/UVRAG (2)
